A KEGG organism pathway
Organism: Pseudorhodoplanes sinuspersici (Prokaryotes > Bacteria > Alphaproteobacteria > Pseudorhodoplanes)
The steps and any description are KEGG's general ones. This genome's genes are matched to them by orthology.

Genes:
- CAK95_08950: endonuclease III [K10773; EC 3.2.2.-, 4.2.99.18]
- CAK95_19215: hypothetical protein [K10773; EC 3.2.2.-, 4.2.99.18]
- CAK95_11265: A/G-specific adenine glycosylase [K03575; EC 3.2.2.31]
- CAK95_24005: 3-methyladenine DNA glycosylase [K03652; EC 3.2.2.21]
- CAK95_11040: DNA-formamidopyrimidine glycosylase [K10563; EC 3.2.2.23, 4.2.99.18]
- CAK95_11810: DNA-3-methyladenine glycosidase [K01247; EC 3.2.2.21]
- CAK95_15680: DNA-3-methyladenine glycosylase [K01246; EC 3.2.2.20]
- CAK95_11145: uracil-DNA glycosylase [K21929; EC 3.2.2.27]
- CAK95_14075: uracil-DNA glycosylase [K21929; EC 3.2.2.27]
- CAK95_22285: uracil-DNA glycosylase [K21929; EC 3.2.2.27]
- CAK95_06425: exodeoxyribonuclease III [K01142; EC 3.1.11.2]
- CAK95_08190: exodeoxyribonuclease III [K01142; EC 3.1.11.2]
- CAK95_23945: exodeoxyribonuclease III [K01142; EC 3.1.11.2]
- CAK95_24725: single-stranded-DNA-specific exonuclease RecJ [K07462; EC 3.1.-.-]
- CAK95_01735: DNA ligase (NAD(+)) LigA [K01972; EC 6.5.1.2]

This pathway is Base excision repair - Pseudorhodoplanes sinuspersici.
KEGG pathway psin03410
Class: Genetic Information Processing > Replication and repair
